Chorismate biosynthesis in Mesorhizobium sangaii

Class: Metabolic intermediate biosynthesis. Proteins placed by automatic annotation (unreviewed entries).

Sub-pathway: chorismate from D-erythrose 4-phosphate and phosphoenolpyruvate
Step 1 of 7: 3-deoxy-7-phosphoheptulonate synthase (EC 2.5.1.54). Genes: HNQ71_002780 (A0A841PNV0)
  D-erythrose 4-phosphate + phosphoenolpyruvate + H2O = 7-phospho-2-dehydro-3-deoxy-D-arabino-heptonate + phosphate [RHEA:14717]
Step 2 of 7: 3-dehydroquinate synthase (EC 4.2.3.4). Genes: aroB (HNQ71_005561, A0A841PRT9)
  7-phospho-2-dehydro-3-deoxy-D-arabino-heptonate = 3-dehydroquinate + phosphate [RHEA:21968]
Step 3 of 7: 3-dehydroquinate dehydratase (EC 4.2.1.10). Genes: aroQ (HNQ71_000048, A0A841NWH5)
  3-dehydroquinate = 3-dehydroshikimate + H2O [RHEA:21096]
Step 4 of 7: shikimate dehydrogenase (NADP(+)) (EC 1.1.1.25). Genes: aroE (HNQ71_002397, A0A841PHQ6)
  shikimate + NADP(+) = 3-dehydroshikimate + NADPH + H(+) [RHEA:17737]
Step 5 of 7: shikimate kinase (EC 2.7.1.71). Genes: aroK (HNQ71_005560, A0A841PJN6)
  shikimate + ATP = 3-phosphoshikimate + ADP + H(+) [RHEA:13121]
Step 6 of 7: 3-phosphoshikimate 1-carboxyvinyltransferase (EC 2.5.1.19). Genes: aroA (HNQ71_002968, A0A841P9V9)
  3-phosphoshikimate + phosphoenolpyruvate = 5-O-(1-carboxyvinyl)-3-phosphoshikimate + phosphate [RHEA:21256]
Step 7 of 7: chorismate synthase (EC 4.2.3.5). Genes: aroC (HNQ71_000975, A0A841P441)
  5-O-(1-carboxyvinyl)-3-phosphoshikimate = chorismate + phosphate [RHEA:21020]
